L-lysine degradation via saccharopine pathway in Marinobacter salinus

Class: Amino-acid degradation. Proteins placed by automatic annotation (unreviewed entries).

Sub-pathway: glutaryl-CoA from L-lysine
Step 6 of 6: dihydrolipoyllysine-residue succinyltransferase (EC 2.3.1.61). Genes: BKP64_06710 (A0A1D9GK73)
  N(6)-[(R)-dihydrolipoyl]-L-lysyl-[protein] + succinyl-CoA = N(6)-[(R)-S(8)-succinyldihydrolipoyl]-L-lysyl-[protein] + CoA [RHEA:15213]
